A KEGG organism pathway
Organism: Argopecten irradians (bay scallop) (Eukaryotes > Animals > other Protostomes > Mollusks)
Derived from the reference map by orthology, which does not show that the pathway is active here.

Interactions and regulation (reference wiring, genes placed by orthology)
- 138321929 [VAMP4]/138330142 [VAMP4] activates 138325532 [STX1A]/138332213 [STX1A].
- 138321929 [VAMP4]/138330142 [VAMP4] activates the complex of 138315127 [STX16] + 138321744 [STX6] + 138318729 [VTI1]/138323475 [VTI1].
- 138335308 [YKT6] activates the complex of 138318729 [VTI1]/138323475 [VTI1] + 138324085 [STX8] + 138325892 [STX7]/138329268 [STX7].
- 138329305 [BET1]/138330121 [BET1] activates the complex of 138321406 [SEC22] + 138308851 [GOSR2] + 138318539 [STX5].
- 138321406 [SEC22] activates the complex of 138334925 [SEC20] + 138333141 [USE1] + 138335279 [STX18].

Genes
- 138325532: syntaxin-like [K04560]
- 138332213: syntaxin isoform X1 [K04560]
- 138325892: syntaxin-7-like isoform X1 [K08488]
- 138329268: syntaxin-7-like [K08488]
- 138315127: syntaxin-16-like [K08489]
- 138318539: syntaxin-5-like [K08490]
- 138311174: syntaxin-17-like [K08491]
- 138335279: syntaxin-18-like [K08492]
- 138318729: vesicle transport through interaction with t-SNAREs homolog 1B-like [K08493]
- 138323475: vesicle transport through interaction with t-SNAREs homolog 1A-like [K08493]
- 138331447: Golgi SNAP receptor complex member 1-like isoform X1 [K08495]
- 138308851: Golgi SNAP receptor complex member 2-like [K08496]
- 138334925: vesicle transport protein SEC20-like [K08497]
- 138321744: syntaxin-6-like [K08498]
- 138324085: syntaxin-8-like [K08501]
- 138329305: BET1-like protein [K08504]
- 138330121: BET1 homolog [K08504]
- 138333141: vesicle transport protein USE1-like [K08507]
- 138331561: synaptosomal-associated protein 29-like [K08509]
- 138321929: vesicle-associated membrane protein 4-like [K08513]
- 138330142: synaptobrevin-like [K08513]
- 138323495: uncharacterized protein [K08515]
- 138327921: vesicle-associated membrane protein 7-like [K08515]
- 138335308: synaptobrevin homolog YKT6-like [K08516]
- 138321406: vesicle-trafficking protein SEC22b-like [K08517]

This pathway is SNARE interactions in vesicular transport - Argopecten irradians (bay scallop).
KEGG pathway airr04130
Class: Genetic Information Processing > Folding, sorting and degradation
